Organism: Utricularia gibba
Source: MapMan bin assignment (PLAZA 5.0)

Genes assigned to this bin (1):
- unitig_26.g8871

MapMan bin: Photosynthesis > photophosphorylation > photosystem II > assembly > protein-folding catalyst (FKBP20-2)
Identifier: 1.1.1.3.26
Parent bin: Photosynthesis > photophosphorylation > photosystem II > assembly
